Organism: Panicum hallii var. hallii ("HAL2")

Inferred computationally, by protein orthology, from the curated rice pathway; names of forms and residue numbers follow that pathway's proteins.

Steps:

1. ent-2alpha-hydroxyisokaurene biosynthesis
NADPH + O2 + ent-isokaurene → H2O + NADP+ + ent-2α-hydroxyisokaurene
Compartment: plastid stroma
Catalysed by: Homologues of ent-isokaurene C2-hydroxylase [plastid membrane], ent-isokaurene C2-hydroxylase activity (EC 1.14.14.76)
Where:
  ent-2α-hydroxyisokaurene = 2beta-hydroxy-ent-isokaurene
  Homologues of ent-isokaurene C2-hydroxylase = any of GQ55_9G233600, GQ55_1G271500, GQ55_1G271300

Participating genes (3): GQ55_1G271300, GQ55_1G271500, GQ55_9G233600

These steps make up the pathway: Oryzalide A biosynthesis
Plant Reactome R-PHH-9610720; GO: diterpene phytoalexin biosynthetic process (GO:0051502)

Part of: Secondary metabolism